TCA cycle in Niveibacterium microcysteis HC41

Genome GCF_017161445.1 (Betaproteobacteria); 13 of 16 orthologous groups present.

- GltA, Citrate synthase (COG0372; EC 2.3.3.16): JY500_RS10170 (WP_172199615.1, 430 aa)
- AcnB, Aconitase B (COG1049; EC 4.2.1.3): JY500_RS10125 (WP_206256263.1, 863 aa)
- Icd, Isocitrate dehydrogenase (COG0538; EC 1.1.1.42): JY500_RS08905 (WP_172203046.1, 415 aa)
- LeuB, Isocitrate dehydrogenase (COG0473; EC 1.1.1.42): JY500_RS12980 (WP_206252974.1, 353 aa)
- SucA, 2-oxoglutarate dehydrogenase complex, dehydrogenase (E1) component (COG0567; EC 1.2.4.2): JY500_RS10175 (WP_206256265.1, 948 aa)
- SucD, Succinyl-CoA synthetase, alpha subunit (COG0074; EC 6.2.1.5): JY500_RS04695 (WP_172203556.1, 297 aa)
- SucC, Succinyl-CoA synthetase, beta subunit (COG0045; EC 6.2.1.5): JY500_RS04690 (WP_172203555.1, 386 aa)
- SdhA, Succinate dehydrogenase, flavoprotein subunit (COG1053; EC 1.3.5.1): JY500_RS09745 (WP_206256208.1, 594 aa), JY500_RS10155 (WP_172199609.1, 590 aa)
- SdhB/FrdB, Succinate dehydrogenase, Fe-S protein subunit (COG0479; EC 1.3.5.1): JY500_RS09750 (WP_206256209.1, 253 aa), JY500_RS10160 (WP_281391258.1, 236 aa)
- TtdA, Fumarate hydratase class I, N-terminal domain (COG1951; EC 4.2.1.2): JY500_RS07520 (WP_172204267.1, 505 aa)
- FumA, Fumarate hydratase class I, C-terminal domain (COG1838; EC 4.2.1.2): JY500_RS07520 (WP_172204267.1, 505 aa)
- FumC, Fumarase hydratase, class II (COG0114; EC 4.2.1.2): JY500_RS08600 (WP_206256055.1, 462 aa)
- Mdh, Malate dehydrogenase (COG0039; EC 1.1.1.37): JY500_RS10135 (WP_172199598.1, 330 aa)
Not found in this genome: AcnA (COG1048), IcdM (COG2838), AllD (COG2055)
